Organism: Microvirga brassicacearum. Proteins placed by automatic annotation (unreviewed entries).

Sub-pathway: XMP from IMP
Step 1 of 1: IMP dehydrogenase (EC 1.1.1.205). Genes: guaB (FEZ63_06250, A0A5N3PEN9)
  IMP + NAD(+) + H2O = XMP + NADH + H(+) [RHEA:11708]

Pathway: XMP biosynthesis via de novo pathway (purine metabolism) in Microvirga brassicacearum.
